Organism: Castanea mollissima
Source: PlantRegMap (part 8 of 24)

Genes with the motif in their promoter, continued:
maker-scaffold10325-augustus-gene-0.4, g62873, maker-scaffold02823-snap-gene-0.35, g24312, g19222, g46428, maker-scaffold05193-snap-gene-0.25, g43811, g2187, g15189, augustus_masked-scaffold09883-abinit-gene-0.1, g22504, g15045, g35907, g62182, g58245, g58696, g8690, maker-scaffold08313-snap-gene-0.12, g67676, augustus_masked-scaffold22054-abinit-gene-0.0, g22205, augustus_masked-scaffold00913-abinit-gene-0.10, augustus_masked-scaffold08091-abinit-gene-0.0, augustus_masked-scaffold03328-abinit-gene-0.6,
g19528, g59676, g47966, maker-scaffold07792-snap-gene-0.10, snap_masked-scaffold00445-abinit-gene-1.15, g5240, g42744, g40060, g43384, g24656, maker-scaffold04583-augustus-gene-0.15, g74498, g36368, g30696, maker-scaffold04988-snap-gene-0.22, g62739, g10358, augustus_masked-scaffold05428-abinit-gene-0.2, g59278, g43605, g62100, g30877, g59796, maker-scaffold09316-augustus-gene-0.7, g9807,
g49352, maker-scaffold02930-augustus-gene-0.12, g14092, g1556, snap_masked-scaffold03169-abinit-gene-0.20, g9479, augustus_masked-scaffold02045-abinit-gene-0.1, g79291, g3380, maker-scaffold01165-snap-gene-0.34, augustus_masked-scaffold10156-abinit-gene-0.1, g15774, snap_masked-scaffold04907-abinit-gene-0.8, g8886, g35060, maker-scaffold01305-snap-gene-0.26, snap_masked-scaffold25394-abinit-gene-0.4, g2772, g49143, maker-scaffold15347-augustus-gene-0.10, augustus_masked-scaffold00497-abinit-gene-0.11, g52281, maker-scaffold01404-augustus-gene-0.40, g30619, g58620,
augustus_masked-scaffold03069-abinit-gene-0.2, maker-scaffold01945-snap-gene-0.34, g20988, g52607, maker-scaffold16190-augustus-gene-0.5, g36495, g34375, maker-scaffold00447-augustus-gene-1.10, g29174, maker-scaffold00059-augustus-gene-1.43, g11186, maker-scaffold02350-augustus-gene-0.22, maker-scaffold06358-snap-gene-0.19, g43454, g10196, maker-scaffold01512-snap-gene-0.31, maker-scaffold05163-augustus-gene-0.15, g19630, maker-scaffold00302-snap-gene-0.43, maker-scaffold00098-snap-gene-0.34, maker-scaffold01093-augustus-gene-0.27, g6313, g13956, maker-scaffold00819-augustus-gene-0.44, maker-scaffold00818-augustus-gene-0.55,
augustus_masked-scaffold02218-abinit-gene-0.1, augustus_masked-scaffold01596-abinit-gene-0.14, g16599, g41012, g32693, g23850, g24651, g61941, g58597, g26754, g28325, augustus_masked-scaffold11862-abinit-gene-0.1, g55332, g41577, g32977, g36058, g41093, g5148, g14269, g37888, maker-scaffold00016-augustus-gene-0.27, g67949, g8650, maker-scaffold05743-snap-gene-0.15, g8061,
g27934, snap_masked-scaffold13113-abinit-gene-0.5, g48207, g65595, g58594, g2830, maker-scaffold04147-snap-gene-0.21, maker-scaffold07815-augustus-gene-0.8, maker-scaffold02091-augustus-gene-0.9, g19944, g33300, maker-scaffold10774-augustus-gene-0.7, g5241, g28748, maker-scaffold00169-augustus-gene-0.45, maker-scaffold14878-augustus-gene-0.4, maker-scaffold06014-snap-gene-0.9, g28410, maker-scaffold06363-snap-gene-0.17, maker-scaffold00247-augustus-gene-1.19, g55292, g48419, g38804, g28667, g47255,
maker-scaffold23975-augustus-gene-0.2, augustus_masked-scaffold09400-abinit-gene-0.2, g36795, g5729, g44236, g62427, maker-scaffold04168-augustus-gene-0.21, g30603, maker-scaffold05223-snap-gene-0.15, g50341, maker-scaffold00024-snap-gene-0.43, maker-scaffold00240-augustus-gene-0.31, maker-scaffold00862-snap-gene-0.55, g22379, g73478, g70405, g36638, g15718, g71162, g6367, g4677, maker-scaffold04181-augustus-gene-0.25, g44827, g34290, g59731,
maker-scaffold00916-augustus-gene-0.33, maker-scaffold17654-augustus-gene-0.3, g52766, g23680, g9960, augustus_masked-scaffold07361-abinit-gene-0.0, g49402, g2944, g46969, g9394, g37516, g27788, g49320, g11292, g70561, maker-scaffold02258-snap-gene-0.33, maker-scaffold00280-snap-gene-0.35, g920, g19358, maker-scaffold00475-augustus-gene-0.46, g23120, maker-scaffold06573-snap-gene-0.13, g75263, g71469, g32373,
g40200, g60532, g60724, maker-scaffold03781-snap-gene-0.21, augustus_masked-scaffold19847-abinit-gene-0.0, g63092, g23896, g5035, g55175, g50744, g43712, g8103, g39116, g29306, g5276, g16042, g18852, augustus_masked-scaffold00558-abinit-gene-1.0, g49568, g12009, g40665, g15988, g49879, g9839, g29138,
g7895, augustus_masked-scaffold07719-abinit-gene-0.1, augustus_masked-scaffold06385-abinit-gene-0.3, g24462, g30316, g37248, g57318, snap_masked-scaffold01196-abinit-gene-0.28, g33799, augustus_masked-scaffold15637-abinit-gene-0.0, g56915, g66043, g62071, maker-scaffold00923-snap-gene-0.39, maker-scaffold06579-snap-gene-0.15, g18526, g39615, augustus_masked-scaffold00678-abinit-gene-0.6, maker-scaffold08321-augustus-gene-0.10, snap_masked-scaffold17994-abinit-gene-0.2, g51068, g30847, maker-scaffold01386-augustus-gene-0.46, g29863, g5693,
snap_masked-scaffold03960-abinit-gene-0.18, g21110, g47866, maker-scaffold00714-augustus-gene-0.37, g37535, snap_masked-scaffold00102-abinit-gene-0.7, g10629, g4720, g16906, g25285, g38468, g53883, maker-scaffold00461-augustus-gene-0.43, g51808, g12414, g41404, g62155, maker-scaffold08571-augustus-gene-0.16, g26352, g53365, augustus_masked-scaffold02110-abinit-gene-0.0, g63561, g66740, g59890, maker-scaffold01755-snap-gene-0.22,
g38161, g1654, maker-scaffold00227-augustus-gene-1.20, maker-scaffold00868-augustus-gene-0.31, augustus_masked-scaffold07974-abinit-gene-0.0, g69527, g59376, g34045, g21189, maker-scaffold27688-snap-gene-0.3, g71812, g36043, maker-scaffold00066-snap-gene-0.53, g47337, augustus_masked-scaffold00339-abinit-gene-0.3, g7540, g25215, maker-scaffold17517-augustus-gene-0.4, g35967, g45577, g56637, maker-scaffold08000-snap-gene-0.13, g30002, maker-scaffold12503-augustus-gene-0.3, g33544,
maker-scaffold09820-snap-gene-0.11, g2957, snap_masked-scaffold00022-abinit-gene-0.30, maker-scaffold02727-snap-gene-0.22, g45917, g3058, maker-scaffold00003-snap-gene-2.39, g64044, maker-scaffold00071-augustus-gene-1.29, g45190, g49049, g44940, g47523, g68069, g29978, g28558, g5957, g6744, g46175, g11045, maker-scaffold06001-augustus-gene-0.9, g59128, g22574, g3264, g21062,
maker-scaffold00458-augustus-gene-0.37, g28202, maker-scaffold01793-augustus-gene-0.18, g42896, g11675, g61741, maker-scaffold04977-snap-gene-0.17, g2249, maker-scaffold13245-snap-gene-0.8, maker-scaffold09036-snap-gene-0.10, g66492, maker-scaffold01683-snap-gene-0.33, g13164, g54865, maker-scaffold01442-augustus-gene-0.24, g42009, maker-scaffold01357-augustus-gene-0.45, g29513, g35347, maker-scaffold06455-snap-gene-0.17, maker-scaffold00996-augustus-gene-0.45, g55448, g43157, augustus_masked-scaffold03987-abinit-gene-0.6, g3099,
maker-scaffold12979-augustus-gene-0.5, augustus_masked-scaffold03792-abinit-gene-0.7, g56531, g57000, g8361, g21173, g23142, maker-scaffold00416-snap-gene-0.31, maker-scaffold15772-augustus-gene-0.2, g24055, g69861, g16205, g15744, g36790, augustus_masked-scaffold00457-abinit-gene-0.0, g57779, maker-scaffold03942-snap-gene-0.16, augustus_masked-scaffold03367-abinit-gene-0.3, augustus_masked-scaffold02190-abinit-gene-0.1, maker-scaffold11808-snap-gene-0.11, g54428, maker-scaffold18848-snap-gene-0.6, g36176, g78336, g61678,
g9709, maker-scaffold00159-snap-gene-0.38, maker-scaffold00878-snap-gene-0.38, maker-scaffold01551-snap-gene-0.40, g19431, g60413, snap_masked-scaffold15895-abinit-gene-0.4, maker-scaffold11912-augustus-gene-0.10, g66944, maker-scaffold00695-snap-gene-0.43, maker-scaffold12535-augustus-gene-0.7, maker-scaffold00017-snap-gene-1.65, maker-scaffold13555-augustus-gene-0.6, g11976, maker-scaffold03107-augustus-gene-0.20, maker-scaffold02312-augustus-gene-0.25, maker-scaffold22420-augustus-gene-0.2, g6382, g43477, maker-scaffold00149-augustus-gene-1.32, maker-scaffold23196-augustus-gene-0.4, g59222, g30691, maker-scaffold11152-augustus-gene-0.11, g38532,
g35108, maker-scaffold06087-snap-gene-0.8, g67413, maker-scaffold14233-augustus-gene-0.7, g73052, g68646, g50143, g70864, maker-scaffold22377-snap-gene-0.3, g13671, g16899, g44424, augustus_masked-scaffold17551-abinit-gene-0.0, maker-scaffold13400-augustus-gene-0.3, maker-scaffold03867-snap-gene-0.19, maker-scaffold11299-augustus-gene-0.4, g30971, g38846, g57328, g71304, g544, g25308, g16099, g27935, maker-scaffold01446-snap-gene-0.44,
augustus_masked-scaffold00732-abinit-gene-0.7, g71057, g38766, augustus_masked-scaffold10563-abinit-gene-0.2, g30694, maker-scaffold04629-snap-gene-0.18, g25685, g70592, maker-scaffold05105-snap-gene-0.17, g69648, g2608, g5171, maker-scaffold00143-augustus-gene-1.24, g53720, g53519, maker-scaffold15142-augustus-gene-0.7, maker-scaffold12202-augustus-gene-0.6, g63195, maker-scaffold06452-augustus-gene-0.11, snap_masked-scaffold11388-abinit-gene-0.1, g26433, g72973, g17419, snap_masked-scaffold10372-abinit-gene-0.4, g553,
g22757, augustus_masked-scaffold07479-abinit-gene-0.2, g45481, g42776, g35270, maker-scaffold03570-augustus-gene-0.12, maker-scaffold10216-augustus-gene-0.3, maker-scaffold06384-snap-gene-0.18, g10247, g14040, g43243, g71896, g55786, g65360, g13418, maker-scaffold00200-augustus-gene-0.42, g4689, g14153, g68639, g62418, maker-scaffold00749-augustus-gene-0.30, maker-scaffold00940-augustus-gene-0.41, g65021, snap_masked-scaffold23123-abinit-gene-0.2, g24004,
maker-scaffold01309-augustus-gene-0.32, g1, augustus_masked-scaffold09819-abinit-gene-0.4, g10672, maker-scaffold07807-snap-gene-0.7, g9738, g40493, maker-scaffold04102-augustus-gene-0.32, g60051, g70636, g29223, augustus_masked-scaffold01707-abinit-gene-0.4, g79645, snap_masked-scaffold01267-abinit-gene-0.23, g9186, g7049, g22921, snap_masked-scaffold08396-abinit-gene-0.6, augustus_masked-scaffold31128-abinit-gene-0.0, g9166, g69562, g31960, maker-scaffold08468-augustus-gene-0.14, augustus_masked-scaffold06382-abinit-gene-0.2, g58622,
g15762, g30685, g25277, g79695, augustus_masked-scaffold12556-abinit-gene-0.0, g10812, g9389, g5033, maker-scaffold12638-augustus-gene-0.7, snap_masked-scaffold22425-abinit-gene-0.3, g49881, g9737, g68572, g42212, g4953, g17385, g13654, g58358, augustus_masked-scaffold01096-abinit-gene-0.12, augustus_masked-scaffold11128-abinit-gene-0.1, g45365, g12964, g29342, maker-scaffold17187-snap-gene-0.10, g54157,
maker-scaffold02423-snap-gene-0.27, g27408, g44299, g23237, maker-scaffold00993-snap-gene-0.59, maker-scaffold01515-augustus-gene-0.27, g37921, maker-scaffold19722-augustus-gene-0.7, g64721, g17115, g50581, snap_masked-scaffold00621-abinit-gene-0.32, g16736, g2777, maker-scaffold02330-augustus-gene-0.13, g77842, g74247, augustus_masked-scaffold11993-abinit-gene-0.0, augustus_masked-scaffold20855-abinit-gene-0.0, g44653, g46062, g44006, g43779, g72774, g47896,
augustus_masked-scaffold00539-abinit-gene-1.5, g6244, g27898, maker-scaffold05738-augustus-gene-0.11, augustus_masked-scaffold00829-abinit-gene-0.7, g40854, g14765, g58240, g19167, g56985, g33450, g38285, maker-scaffold00563-augustus-gene-0.17, g5222, maker-scaffold07876-snap-gene-0.14, maker-scaffold10716-augustus-gene-0.6, augustus_masked-scaffold03173-abinit-gene-0.6, maker-scaffold13949-snap-gene-0.5, g31857, g73425, maker-scaffold00618-snap-gene-0.47, g1918, g70004, g55686, augustus_masked-scaffold02739-abinit-gene-0.3,
maker-scaffold05153-augustus-gene-0.11, snap_masked-scaffold00873-abinit-gene-0.15, augustus_masked-scaffold05449-abinit-gene-0.4, augustus_masked-scaffold29054-abinit-gene-0.0, g70271, g21429, g45453, augustus_masked-scaffold16588-abinit-gene-0.2, g17537, maker-scaffold07730-snap-gene-0.14, g59190, g38568, g44821, g44793, maker-scaffold05059-augustus-gene-0.10, g25598, g588, augustus_masked-scaffold05466-abinit-gene-0.1, maker-scaffold01367-augustus-gene-0.38, g33430, maker-scaffold07833-augustus-gene-0.11, g1740, augustus_masked-scaffold32577-abinit-gene-0.1, maker-scaffold00423-augustus-gene-0.26, augustus_masked-scaffold01596-abinit-gene-0.8,
g348, g4318, g21106, augustus_masked-scaffold01275-abinit-gene-0.4, g5499, g64531, g56976, g74064, g30237, maker-scaffold00084-augustus-gene-1.39, g15792, augustus_masked-scaffold17560-abinit-gene-0.0, maker-scaffold12891-augustus-gene-0.9, g21340, maker-scaffold06835-snap-gene-0.20, g43585, g12418, g72039, g25208, g31726, g10014, maker-scaffold02912-augustus-gene-0.20, g37110, g37953, maker-scaffold05168-augustus-gene-0.16,
maker-scaffold09424-augustus-gene-0.10, g17859, g8409, maker-scaffold05588-augustus-gene-0.19, maker-scaffold07754-augustus-gene-0.5, g55893, g53332, g1665, g9496, augustus_masked-scaffold04954-abinit-gene-0.2, maker-scaffold00419-augustus-gene-0.36, g18771, maker-scaffold01357-augustus-gene-0.48, g16649, g26493, g28915, g12231, maker-scaffold08022-snap-gene-0.10, maker-scaffold05682-snap-gene-0.15, maker-scaffold00295-snap-gene-1.9, g537, maker-scaffold00191-augustus-gene-1.29, g21371, g53043, g45724,
maker-scaffold03359-augustus-gene-0.17, g38048, g14196, g20648, maker-scaffold03884-augustus-gene-0.11, g12434, g19499, g11563, maker-scaffold05284-snap-gene-0.19, maker-scaffold00847-snap-gene-0.45, augustus_masked-scaffold00457-abinit-gene-0.1, maker-scaffold01085-snap-gene-0.50, g51987, maker-scaffold06697-snap-gene-0.11, maker-scaffold03282-snap-gene-0.29, g37205, g11161, g21800, maker-scaffold12892-augustus-gene-0.10, g49180, g71874, augustus_masked-scaffold04230-abinit-gene-0.7, maker-scaffold01192-augustus-gene-0.18, augustus_masked-scaffold05522-abinit-gene-0.1, augustus_masked-scaffold00596-abinit-gene-0.24,
g40585, snap_masked-scaffold00363-abinit-gene-0.23, g49774, g27211, maker-scaffold06879-augustus-gene-0.5, g69108, g36359, g4140, g53479, maker-scaffold03516-augustus-gene-0.19, maker-scaffold01372-augustus-gene-0.34, maker-scaffold10836-snap-gene-0.3, g44456, g37459, g47383, g66532, maker-scaffold14451-snap-gene-0.10, maker-scaffold12956-snap-gene-0.12, augustus_masked-scaffold02054-abinit-gene-0.10, maker-scaffold06406-snap-gene-0.14, augustus_masked-scaffold02601-abinit-gene-0.1, g67659, g54938, g33023, maker-scaffold07800-augustus-gene-0.11,
augustus_masked-scaffold00481-abinit-gene-0.5, snap_masked-scaffold00516-abinit-gene-0.22, maker-scaffold32411-snap-gene-0.3, g53635, augustus_masked-scaffold08463-abinit-gene-0.2, maker-scaffold00294-snap-gene-1.30, augustus_masked-scaffold01111-abinit-gene-0.7, g41542, g55570, maker-scaffold00293-augustus-gene-0.36, augustus_masked-scaffold24913-abinit-gene-0.0, maker-scaffold10639-snap-gene-0.13, g64146, augustus_masked-scaffold00214-abinit-gene-1.0, g8738, g70601, maker-scaffold01579-snap-gene-0.33, g10701, g2443, g30224, augustus_masked-scaffold21593-abinit-gene-0.0, g58624, maker-scaffold03203-snap-gene-0.20, g6679, maker-scaffold06871-augustus-gene-0.21,
g7819, g54316, maker-scaffold22537-snap-gene-0.5, g42740, maker-scaffold09442-augustus-gene-0.7, g59615, snap_masked-scaffold06659-abinit-gene-0.9, g17451, g4472, maker-scaffold00121-snap-gene-0.27, g46770, g54382, g55469, maker-scaffold00396-augustus-gene-0.30, g64656, g1542, maker-scaffold00602-augustus-gene-0.54, g11486, g6880, maker-scaffold03289-augustus-gene-0.33, maker-scaffold03107-augustus-gene-0.19, maker-scaffold12730-snap-gene-0.11, maker-scaffold01017-augustus-gene-0.18, maker-scaffold05121-augustus-gene-0.17, maker-scaffold01350-augustus-gene-0.29,
g3673, augustus_masked-scaffold01369-abinit-gene-0.4, g43951, g32359, g33798, g2264, g5060, g17599, g30218, g59503, g1682, g18585, g10572, g68996, g76678, maker-scaffold03629-augustus-gene-0.15, g57008, g56171, g7641, g39647, g316, g63772, g56826, g2304, g56508,
maker-scaffold04193-snap-gene-0.13, maker-scaffold01753-snap-gene-0.33, g16120, g70069, maker-scaffold06325-snap-gene-0.8, maker-scaffold00266-augustus-gene-0.36, g22380, augustus_masked-scaffold00761-abinit-gene-0.6, g49265, augustus_masked-scaffold03445-abinit-gene-0.0, g24733, g6252, maker-scaffold01092-snap-gene-0.46, g44026, augustus_masked-scaffold02459-abinit-gene-0.7, maker-scaffold01464-snap-gene-0.38, maker-scaffold02119-snap-gene-0.34, augustus_masked-scaffold11986-abinit-gene-0.0, g48882, g75758, augustus_masked-scaffold11410-abinit-gene-0.1, g16245, g77220, g75026, maker-scaffold19126-snap-gene-0.3,
g42859, snap_masked-scaffold11408-abinit-gene-0.2, g60489, g17874, augustus_masked-scaffold03181-abinit-gene-0.7, g76130, g22341, g45729, g52242, g78981, g13753, g37536, g12609, g50311, maker-scaffold01188-snap-gene-0.34, maker-scaffold17721-snap-gene-0.4, g28877, maker-scaffold15013-snap-gene-0.4, g40097, maker-scaffold00379-augustus-gene-0.57, g72831, g12544, g26693, snap_masked-scaffold02189-abinit-gene-0.26, g19026,
g21826, maker-scaffold01999-snap-gene-0.18, g14797, g7573, g40269, maker-scaffold06738-augustus-gene-0.17, maker-scaffold01147-snap-gene-0.32, g48088, augustus_masked-scaffold06462-abinit-gene-0.3, g7712, maker-scaffold01627-snap-gene-0.43, g51655, g68289, g4653, g939, g37931, maker-scaffold23040-snap-gene-0.6, g4897, maker-scaffold23546-snap-gene-0.4, maker-scaffold08039-snap-gene-0.8, g17495, snap_masked-scaffold09083-abinit-gene-0.5, augustus_masked-scaffold08181-abinit-gene-0.0, maker-scaffold07939-snap-gene-0.15, augustus_masked-scaffold08554-abinit-gene-0.1,
g29171, snap_masked-scaffold02735-abinit-gene-0.22, g18973, g6407, maker-scaffold05421-augustus-gene-0.13, g44126, maker-scaffold01088-augustus-gene-0.29, maker-scaffold05366-snap-gene-0.14, g68193, g18787, g395, snap_masked-scaffold02581-abinit-gene-0.28, augustus_masked-scaffold07198-abinit-gene-0.4, g59999, g7504, maker-scaffold00492-snap-gene-0.39, g70842, g40980, g6785, g983, g7072, maker-scaffold08579-snap-gene-0.4, maker-scaffold04215-snap-gene-0.18, g31732, g27273,
g28030, maker-scaffold03517-augustus-gene-0.24, g17027, g13784, maker-scaffold02802-augustus-gene-0.20, g60913, g34836, g3668, g1172, augustus_masked-scaffold06132-abinit-gene-0.0, g18820, augustus_masked-scaffold00672-abinit-gene-0.2, g23430, maker-scaffold06525-augustus-gene-0.15, maker-scaffold08224-snap-gene-0.16, maker-scaffold04863-augustus-gene-0.19, g51860, maker-scaffold15716-augustus-gene-0.8, g35733, g43299, maker-scaffold18084-augustus-gene-0.3, g47195, g57121, g20576, g49661,
g14984, g15505, g25714, augustus_masked-scaffold01103-abinit-gene-0.11, g22084, g16179, maker-scaffold07661-snap-gene-0.15, maker-scaffold00559-snap-gene-0.26, maker-scaffold05702-snap-gene-0.15, g36071, g40724, g53133, g62014, maker-scaffold04165-augustus-gene-0.21, g58355, maker-scaffold04999-snap-gene-0.26, augustus_masked-scaffold00861-abinit-gene-0.5, maker-scaffold05180-augustus-gene-0.9, g53783, g36323, maker-scaffold13884-augustus-gene-0.2, augustus_masked-scaffold03257-abinit-gene-0.8, g23272, g15016, g19480,
g17786, g69786, g58812, g21619, snap_masked-scaffold26044-abinit-gene-0.1, g1951, g20575, g37160, g59688, maker-scaffold12633-augustus-gene-0.8, maker-scaffold00078-snap-gene-0.48, maker-scaffold02819-augustus-gene-0.29, g35505, maker-scaffold05061-augustus-gene-0.13, g18830, g37525, g1785, maker-scaffold00554-augustus-gene-0.39, g11723, g62334, g38850, maker-scaffold00935-augustus-gene-0.29, g45810, maker-scaffold32434-snap-gene-0.3, g47642,
g68037, augustus_masked-scaffold00937-abinit-gene-0.1, g39027, g28864, augustus_masked-scaffold05222-abinit-gene-0.1, g71653, g63523, g27992, g53298, g6963, g25492, g9441, maker-scaffold39913-augustus-gene-0.2, g41275, augustus_masked-scaffold02017-abinit-gene-0.6, maker-scaffold35409-snap-gene-0.2, g27054, augustus_masked-scaffold02154-abinit-gene-0.4, augustus_masked-scaffold00362-abinit-gene-0.11, maker-scaffold00513-augustus-gene-1.16, g74384, augustus_masked-scaffold00026-abinit-gene-1.9, g10899, maker-scaffold00004-snap-gene-0.43, maker-scaffold02133-augustus-gene-0.27,
snap_masked-scaffold07658-abinit-gene-0.9, g53850, g18215, g46432, maker-scaffold17259-snap-gene-0.5, maker-scaffold20232-augustus-gene-0.3, g25009, maker-scaffold11280-augustus-gene-0.4, g51830, g13570, maker-scaffold01984-augustus-gene-0.29, g16072, g2488, g64763, g3188, snap_masked-scaffold07608-abinit-gene-0.3, maker-scaffold08708-snap-gene-0.9, g55715, g12390, g69716, maker-scaffold00022-augustus-gene-1.37, g55727, g24561, g12487, maker-scaffold19484-snap-gene-0.5,
g62038, g24126, g46064, g46188, g54875, augustus_masked-scaffold04872-abinit-gene-0.0, g47140, g20931, g46950, maker-scaffold05532-augustus-gene-0.12, maker-scaffold04163-augustus-gene-0.23, g61902, g2329, g63094, g25463, g26427, g53013, g54819, augustus_masked-scaffold02853-abinit-gene-0.0, g26637, g62628, maker-scaffold02895-augustus-gene-0.22, g30594, g23227, g40188,
maker-scaffold02499-snap-gene-0.32, g65465, g16339, maker-scaffold01336-augustus-gene-0.30, g46865, maker-scaffold08077-snap-gene-0.8, g27243, g51509, augustus_masked-scaffold03033-abinit-gene-0.1, maker-scaffold09672-snap-gene-0.14, g42684, maker-scaffold00935-snap-gene-0.31, g70607, g43554, g74439, g30386, maker-scaffold00706-snap-gene-0.39, g27390, g13662, maker-scaffold08687-augustus-gene-0.3, g3557, g12128, maker-scaffold01242-snap-gene-0.23, g511, g29198,
snap_masked-scaffold02618-abinit-gene-0.31, g51332, g31811, maker-scaffold23200-snap-gene-0.3, maker-scaffold07881-augustus-gene-0.11, g41227, g62575, g23481, g10211, snap_masked-scaffold00609-abinit-gene-0.25, maker-scaffold01451-snap-gene-0.32, g60722, g43559, g19648, g8567, g27984, maker-scaffold10290-snap-gene-0.10, maker-scaffold03426-snap-gene-0.31, g20958, g43648, augustus_masked-scaffold19037-abinit-gene-0.1, g38560, g48750, g66220, g45944,
g18966, g57894, g54624, g16068, maker-scaffold03540-augustus-gene-0.13, snap_masked-scaffold11913-abinit-gene-0.2, g61775, g57272, augustus_masked-scaffold04477-abinit-gene-0.4, g73952, maker-scaffold12543-snap-gene-0.4, augustus_masked-scaffold07701-abinit-gene-0.0, snap_masked-scaffold01227-abinit-gene-0.23, g30839, g40426, g70954, g1999, g14731, maker-scaffold08556-snap-gene-0.11, augustus_masked-scaffold07045-abinit-gene-0.3, g9457, g53774, maker-scaffold00929-augustus-gene-0.44, g40230, g17538,
g59369, g12077, g60230, g65912, g24087, g12870, g42658, g71811, g13489, g40568, maker-scaffold13007-snap-gene-0.8, maker-scaffold02256-augustus-gene-0.25, g62919, maker-scaffold00231-augustus-gene-1.17, maker-scaffold00772-augustus-gene-0.58, g64853, g34458, maker-scaffold10550-snap-gene-0.7, augustus_masked-scaffold01426-abinit-gene-0.6, g38250, maker-scaffold01818-augustus-gene-0.25, g31865, maker-scaffold01516-snap-gene-0.33, g17213, snap_masked-scaffold08261-abinit-gene-0.9,
maker-scaffold13713-augustus-gene-0.2, g8476, maker-scaffold05168-snap-gene-0.21, maker-scaffold05473-augustus-gene-0.12, maker-scaffold00848-snap-gene-0.40, maker-scaffold08693-snap-gene-0.8, g68846, maker-scaffold06360-augustus-gene-0.17, augustus_masked-scaffold00815-abinit-gene-0.0, g32687, g1824, augustus_masked-scaffold19367-abinit-gene-0.0, g6418, maker-scaffold00793-augustus-gene-0.25, g21900, g5996, g36133, g52772, g27766, maker-scaffold01136-augustus-gene-0.36, g71855, snap_masked-scaffold07576-abinit-gene-0.5, g15456, g42083, maker-scaffold05570-augustus-gene-0.17,
augustus_masked-scaffold02907-abinit-gene-0.9, g12526, g16240, g24586, g67706, g76161, augustus_masked-scaffold00854-abinit-gene-0.9, maker-scaffold08031-augustus-gene-0.5, g6041, g67354, maker-scaffold06765-augustus-gene-0.12, g47346, g61993, augustus_masked-scaffold00844-abinit-gene-0.2, maker-scaffold09546-augustus-gene-0.10, g56798, maker-scaffold00165-augustus-gene-0.23, maker-scaffold00857-augustus-gene-0.44, maker-scaffold03188-augustus-gene-0.18, g16266, g42304, g39236, g40688, augustus_masked-scaffold04097-abinit-gene-0.4, maker-scaffold11781-snap-gene-0.10,
g25082, augustus_masked-scaffold07856-abinit-gene-0.2, maker-scaffold00027-augustus-gene-0.31, augustus_masked-scaffold28594-abinit-gene-0.0, g23228, g15688, maker-scaffold05040-snap-gene-0.22, g3300, maker-scaffold11863-snap-gene-0.6, maker-scaffold01651-augustus-gene-0.35, augustus_masked-scaffold00325-abinit-gene-0.2, maker-scaffold04988-snap-gene-0.23, g11366, augustus_masked-scaffold00401-abinit-gene-1.6, augustus_masked-scaffold19636-abinit-gene-0.0, snap_masked-scaffold00048-abinit-gene-1.18, g200, maker-scaffold02557-snap-gene-0.14, maker-scaffold09877-snap-gene-0.8, maker-scaffold01856-augustus-gene-0.25, g17609, g50072, g58777, g37896, maker-scaffold09467-augustus-gene-0.7,
g41247, g1863, maker-scaffold05877-snap-gene-0.14, maker-scaffold02292-augustus-gene-0.18, g17074, maker-scaffold04342-augustus-gene-0.13, g56613, g39279, g46825, g56638, g5505, g6043, g51944, g25837, g23532, g32436, g40034, augustus_masked-scaffold03127-abinit-gene-0.1, maker-scaffold02576-augustus-gene-0.17, snap_masked-scaffold06139-abinit-gene-0.5, g6403, augustus_masked-scaffold13238-abinit-gene-0.0, g42505, maker-scaffold02248-snap-gene-0.37, maker-scaffold38284-augustus-gene-0.6,
g19042, g45953, g27475, snap_masked-scaffold15946-abinit-gene-0.6, g70077, g32922, g21643, snap_masked-scaffold02220-abinit-gene-0.28, augustus_masked-scaffold01560-abinit-gene-0.6, g4954, maker-scaffold03843-augustus-gene-0.16, g22825, maker-scaffold03466-snap-gene-0.16, maker-scaffold38011-augustus-gene-0.1, g45216, maker-scaffold00652-augustus-gene-0.34, maker-scaffold00837-snap-gene-0.55, maker-scaffold05750-snap-gene-0.18, augustus_masked-scaffold32588-abinit-gene-0.0, g4622, g17084, maker-scaffold04943-snap-gene-0.25, maker-scaffold05691-augustus-gene-0.12, g2916, snap_masked-scaffold09844-abinit-gene-0.2,
maker-scaffold10797-snap-gene-0.5, g1235, g7002, g47482, g67799, maker-scaffold08240-augustus-gene-0.10, maker-scaffold04994-snap-gene-0.13, maker-scaffold06835-augustus-gene-0.15, g15814, g51040, g13920, g53082, augustus_masked-scaffold02291-abinit-gene-0.0, g43982, g10040, g39224, augustus_masked-scaffold01727-abinit-gene-0.8, augustus_masked-scaffold16071-abinit-gene-0.1, augustus_masked-scaffold23033-abinit-gene-0.0, g40577, g53212, g46963, augustus_masked-scaffold19076-abinit-gene-0.0, g33493, g18908,
maker-scaffold13148-snap-gene-0.5, g67018, g11510, g30560, maker-scaffold00770-augustus-gene-0.38, g78266, maker-scaffold06704-snap-gene-0.13, g66678, g1232, g17825, maker-scaffold16779-snap-gene-0.3, augustus_masked-scaffold00773-abinit-gene-0.8, g59449, maker-scaffold21010-snap-gene-0.4, augustus_masked-scaffold04568-abinit-gene-0.0, augustus_masked-scaffold01116-abinit-gene-0.6, maker-scaffold17354-augustus-gene-0.3, maker-scaffold11409-augustus-gene-0.5, snap_masked-scaffold33695-abinit-gene-0.2, g46421, maker-scaffold02751-augustus-gene-0.18, g26953, g5330, g12432, maker-scaffold08990-snap-gene-0.9

Regulon: maker-scaffold00227-augustus-gene-0.34 targets
